A KEGG organism pathway
Organism: Salimicrobium jeotgali (Prokaryotes > Bacteria > Bacilli > Salimicrobium)
The steps and any description are KEGG's general ones. This genome's genes are matched to them by orthology.

Interactions and regulation (reference wiring, genes placed by orthology):
Key: -> activation, -| inhibition, => induced expression, =| repressed expression, --- binding, -+- dissociation, ..> indirect effect, -/- lost interaction, ... state change.
AAV35_002360 [acrA] --- AAV35_002365 [acrB]/AAV35_008760 [acrB]

Genes:
AAV35_002450: hypothetical protein [K01448; EC 3.5.1.28]
AAV35_002460: hypothetical protein [K01448; EC 3.5.1.28]
AAV35_009040: hypothetical protein [K01448; EC 3.5.1.28]
AAV35_011330: N-acetylmuramoyl-L-alanine amidase [K01448; EC 3.5.1.28]
AAV35_009745: serine protease [K04771; EC 3.4.21.107]
AAV35_002360: hypothetical protein [K03585]
AAV35_002365: acriflavin resistance protein [K18138]
AAV35_008760: MFS transporter [K18138]

The pathway described above: Cationic antimicrobial peptide (CAMP) resistance - Salimicrobium jeotgali
KEGG pathway sje01503
Class: Human Diseases > Drug resistance: antimicrobial
